L-asparagine biosynthesis in Sphingobacterium paramultivorum

Class: Amino-acid biosynthesis. Proteins placed by automatic annotation (unreviewed entries).

Sub-pathway: L-asparagine from L-aspartate (ammonia route)
Step 1 of 1: aspartate--ammonia ligase (EC 6.3.1.1). Genes: asnA (HS960_02805, A0A7G5EAP2)
  L-aspartate + NH4(+) + ATP = L-asparagine + AMP + diphosphate + H(+) [RHEA:11372]
